Organism: Neisseria gonorrhoeae FA 1090. Proteins placed by automatic annotation (unreviewed entries).

Member: aconitate hydratase (EC 4.2.1.3); 2-methylisocitrate dehydratase (EC 4.2.1.99). Genes: NGO_1231 (Q5F7E7)
  citrate = D-threo-isocitrate [RHEA:10336]
  (2S,3R)-3-hydroxybutane-1,2,3-tricarboxylate = 2-methyl-cis-aconitate + H2O [RHEA:17941]
Member: methylisocitrate lyase (EC 4.1.3.30). Genes: prpB (NGO_1526, Q5F6M5)
  (2S,3R)-3-hydroxybutane-1,2,3-tricarboxylate = pyruvate + succinate [RHEA:16809]

Pathway: propanoate degradation (organic acid metabolism) in Neisseria gonorrhoeae FA 1090.
